Organism: Brumimicrobium salinarum. Proteins placed by automatic annotation (unreviewed entries).

Sub-pathway: 5-phospho-alpha-D-ribose 1-diphosphate from D-ribose 5-phosphate (route I)
Step 1 of 1: ribose-phosphate diphosphokinase (EC 2.7.6.1). Genes: prs (CW751_05400, A0A2I0R4J7)
  D-ribose 5-phosphate + ATP = 5-phospho-alpha-D-ribose 1-diphosphate + AMP + H(+) [RHEA:15609]

Pathway: 5-phospho-alpha-D-ribose 1-diphosphate biosynthesis (metabolic intermediate biosynthesis) in Brumimicrobium salinarum.
